Pathway: Riboflavin metabolism - Clostridium ljungdahlii
KEGG pathway clj00740
Organism: Clostridium ljungdahlii (Prokaryotes > Bacteria > Clostridia > Clostridium)
Derived from the reference map by orthology, which does not show that the pathway is active here.
Class: Metabolism > Metabolism of cofactors and vitamins

[Riboflavin biosynthesis, plants and bacteria, GTP => riboflavin/FMN/FAD (module M00125, partly present)]
1) GTP => 2,5-Diamino-6-(5-phospho-D-ribosylamino)pyrimidin-4(3H)-one. GTP + 4 H2O <=> Formate + 2,5-Diamino-6-(5-phospho-D-ribosylamino)pyrimidin-4(3H)-one + 2 Orthophosphate (R00425, EC 3.5.4.25). Catalysed by 3,4-dihydroxy 2-butanone 4-phosphate synthase / GTP cyclohydrolase II: ribAB (CLJU_c22070).
2) 2,5-Diamino-6-(5-phospho-D-ribosylamino)pyrimidin-4(3H)-one => 5-Amino-6-(5'-phosphoribosylamino)uracil. 2,5-Diamino-6-(5-phospho-D-ribosylamino)pyrimidin-4(3H)-one + H2O <=> 5-Amino-6-(5'-phosphoribosylamino)uracil + Ammonia (R03459, EC 3.5.4.26). Catalysed by diaminohydroxyphosphoribosylaminopyrimidine deaminase / 5-amino-6-(5-phosphoribosylamino)uracil reductase: ribD (CLJU_c22090).
3) 5-Amino-6-(5'-phosphoribosylamino)uracil => 5-Amino-6-(5'-phospho-D-ribitylamino)uracil. 5-Amino-6-(5'-phospho-D-ribitylamino)uracil + NADP+ <=> 5-Amino-6-(5'-phosphoribosylamino)uracil + NADPH + H+ (R03458, EC 1.1.1.193). Catalysed by diaminohydroxyphosphoribosylaminopyrimidine deaminase / 5-amino-6-(5-phosphoribosylamino)uracil reductase: ribD.
4) 5-Amino-6-(5'-phospho-D-ribitylamino)uracil => 5-Amino-6-(1-D-ribitylamino)uracil. Reaction R07280. No gene is listed for this step.
5) New starting compound: D-Ribulose 5-phosphate => L-3,4-Dihydroxybutan-2-one 4-phosphate. D-Ribulose 5-phosphate <=> L-3,4-Dihydroxybutan-2-one 4-phosphate + Formate (R07281, EC 4.1.99.12). Catalysed by 3,4-dihydroxy 2-butanone 4-phosphate synthase / GTP cyclohydrolase II: ribAB.
6) 5-Amino-6-(1-D-ribitylamino)uracil + L-3,4-Dihydroxybutan-2-one 4-phosphate => 6,7-Dimethyl-8-(D-ribityl)lumazine. 5-Amino-6-(1-D-ribitylamino)uracil + L-3,4-Dihydroxybutan-2-one 4-phosphate <=> 6,7-Dimethyl-8-(D-ribityl)lumazine + 2 H2O + Orthophosphate (R04457, EC 2.5.1.78). Catalysed by 6,7-dimethyl-8-ribityllumazine synthase: ribH (CLJU_c22060).
7) 6,7-Dimethyl-8-(D-ribityl)lumazine => Riboflavin. 2 6,7-Dimethyl-8-(D-ribityl)lumazine <=> Riboflavin + 5-Amino-6-(1-D-ribitylamino)uracil (R00066, EC 2.5.1.9). Catalysed by riboflavin synthase: ribE (CLJU_c22080).
8) Riboflavin => FMN. ATP + Riboflavin <=> ADP + FMN (R00549, EC 2.7.1.26). Catalysed by riboflavin kinase / FMN adenylyltransferase: ribF (CLJU_c13190).
9) FMN => FAD. ATP + FMN <=> Diphosphate + FAD (R00161, EC 2.7.7.2). Catalysed by riboflavin kinase / FMN adenylyltransferase: ribF.

[Further reactions]
  Dimethylallyl diphosphate => Dimethylallyl phosphate. Dimethylallyl diphosphate + H2O <=> Dimethylallyl phosphate + Orthophosphate (R12896, EC 3.6.1.-). Catalysed by ADP-ribose diphosphatase: CLJU_c32050, CLJU_c11240.
  Prenol => Dimethylallyl phosphate. Prenol + ATP <=> Dimethylallyl phosphate + ADP (R12897, EC 2.7.1.-). Catalysed by hydroxyethylthiazole kinase: thiM (CLJU_c33050), CLJU_c35060.
